MapMan bin: Protein homeostasis > protein quality control > Hsp90 chaperone system > Hsp90-co-chaperone (P23)
Species: Digitaria exilis
Database: MapMan bin assignment (PLAZA 5.0)
Identifier: 19.1.6.2
Parent bin: Protein homeostasis > protein quality control > Hsp90 chaperone system

Genes assigned to this bin (8):
- Dexi9A01G0014800
- Dexi6A01G0017300
- Dexi6A01G0011770
- Dexi9B01G0032800
- Dexi6B01G0015890
- Dexi9B01G0013830
- Dexi6B01G0009920
- Dexi9A01G0034000
